LOC106344881 targets
Brassica oleracea, PlantRegMap

Product: zinc finger protein WIP5-like
Method: promoter motif matches that lie in conserved elements or pass the FunTFBS conservation filter

Targets with a functional binding site (FunTFBS) (18):
LOC106292985, LOC106299614, LOC106320697, LOC106305237, LOC106305719, LOC106329841, LOC106319867, LOC106299425, LOC106329475, LOC106317486, LOC106330778, LOC106317266, LOC106342689, LOC106339572, LOC106341594, LOC106294858, TRNAL-CAG, LOC106324552

Targets with a motif in a conserved element (190):
LOC106298290, LOC106304209, LOC106340320, LOC106342376, LOC106335198, LOC106329507, LOC106300165, LOC106344333, LOC106303571, TRNAI-UAU, LOC106295095, LOC106307344, LOC106320336, LOC106307231, LOC106302776, LOC106317963, LOC106304341, LOC106337008, LOC106327938, LOC106334675, LOC106312763, LOC106298617, LOC106337375, LOC106299384, LOC106299522,
LOC106339910, LOC106307638, LOC106293099, LOC106328527, LOC106336816, LOC106304260, LOC106335301, LOC106329361, LOC106306458, LOC106296883, LOC106307986, LOC106330215, LOC106324514, TRNAT-UGU, LOC106310589, LOC106339102, LOC106292716, LOC106341434, LOC106306844, LOC106295606, LOC106308734, LOC106308542, LOC106325707, LOC106313379, LOC106344117,
LOC106306121, TRNAC-GCA, LOC106325486, LOC106310478, LOC106295243, LOC106309778, LOC106295263, LOC106294755, TRNAI-AAU, LOC106302396, LOC106343578, LOC106312960, LOC106332412, LOC106342068, LOC106343072, LOC106326414, LOC106306170, LOC106317888, LOC106306934, LOC106308007, LOC106301064, LOC106319122, LOC106317357, LOC106299516, LOC106339056,
LOC106341366, LOC106322899, LOC106296127, LOC106313575, LOC106302448, LOC106312481, orf135, LOC106323663, LOC106329213, LOC106340747, LOC106341264, LOC106339054, LOC106329005, LOC106332472, LOC106300934, LOC106302189, LOC106305956, LOC106298928, LOC106329020, LOC106301832, LOC106298317, LOC106323105, LOC106320206, LOC106328876, LOC106341806,
LOC106298456, LOC106292969, LOC106306416, LOC106331534, LOC106341990, LOC106320971, LOC106340430, LOC106328656, LOC106312214, LOC106317116, LOC106294151, LOC106299591, LOC106311453, LOC106340175, LOC106342578, LOC106307967, LOC106305109, LOC106299822, LOC106331556, LOC106342463, LOC106323857, LOC106315476, LOC106317948, LOC106305818, LOC106335026,
LOC106312601, LOC106305543, LOC106310536, LOC106296924, LOC106329556, LOC106340036, TRNAV-AAC, LOC106313164, rrn26, LOC106316680, LOC106307015, LOC106328701, LOC106343840, LOC106296048, LOC106299250, LOC106326987, LOC106306415, LOC106326428, LOC106341071, LOC106317493, LOC106301802, LOC106326522, LOC106320490, LOC106299259, LOC106315812,
LOC106343467, LOC106312574, LOC106326421, LOC106342586, LOC106311521, LOC106340971, LOC106334787, LOC106343435, LOC106343352, LOC106328616, LOC106343503, LOC106317546, LOC106319426, LOC106304078, LOC106316860, LOC106327864, LOC106326789, LOC106340792, LOC106295320, LOC106328244, LOC106327262, LOC106334426, LOC106297619, LOC106317890, LOC106303377,
LOC106311640, LOC106336323, LOC106303822, LOC106344687, LOC106317822, LOC106340228, LOC106321150, LOC106295053, LOC106301706, LOC106324907, LOC106333142, LOC106302401, LOC106317889, LOC106320155, LOC106294913
